# Nedd4l
Organism: Mus musculus (translated from human by orthology)
Modification: ubiquitination

Substrates and sites (the sources may list a subunit or partner of the modifying enzyme):
1. Nf2: Lys396 [SIGNOR; PMID 33058421]